UMP biosynthesis via de novo pathway in Acromyrmex heyeri

Class: Pyrimidine metabolism. Proteins placed by automatic annotation (unreviewed entries).

Sub-pathway: orotate from (S)-dihydroorotate (quinone route)
Step 1 of 1: dihydroorotate dehydrogenase (quinone) (EC 1.3.5.2). Genes: Dhodh (G6Z77_0006426, A0A836GAG3)
  (S)-dihydroorotate + a quinone = orotate + a quinol [RHEA:30187]

Not placed at a step:
Member: dihydropyrimidine dehydrogenase (NADP(+)) (EC 1.3.1.2). Genes: Dpyd (G6Z77_0007288, A0A836FL09)
  5,6-dihydrouracil + NADP(+) = uracil + NADPH + H(+) [RHEA:18093]
Other members. Genes: Rl (G6Z77_0006445, A0A836F1B9)
